Tetrahydrofolate biosynthesis in Campylobacter corcagiensis

Class: Cofactor biosynthesis. Proteins placed by automatic annotation (unreviewed entries).

Other members. Genes: folK (IMC76_01385, A0A7M1LGQ1), IMC76_06445 (A0A7M1LK55)
